One subsystem of EMBL GEMs Chryseobacterium vrystaatense LMG 22846, a genome-scale metabolic model of Chryseobacterium vrystaatense LMG 22846: 3 reactions and 3 genes.
The model file names no subsystems; reactions are grouped by the subsystem or pathway that their identifiers have in BiGG, VMH, KEGG or MetaCyc, so a group may be only a fragment of its pathway.

1. Formate Dehydrogenase (ferrocytochrome c6) (periplasm)
   Formate [cytosol] + 2 Ferricytochrome c6 [periplasm] → CO2 [cytosol] + H+ [cytosol] + 2 Ferrocytochrome c6 [periplasm]
   Genes: WP_034738487.1

2. Glycine oxidase, EC 1.4.3.19, 1.4.3.3
   Glycine + H2O + O2 → Glyoxylate + Hydrogen peroxide + Ammonium  (cytosol)
   Genes: WP_034741228.1

3. Glyoxylate oxidase
   Glyoxylate + H2O + NAD+ → 2 H+ + NADH + Oxalate  (cytosol)
   Genes: WP_034745745.1

Genes: WP_034738487.1, WP_034745745.1, WP_034741228.1

Subsystem: Glyoxylate and dicarboxylate metabolism